# Protein homeostasis > ubiquitin-proteasome system > ubiquitin-fold protein conjugation > ubiquitin conjugation (ubiquitylation) > ubiquitin-ligase E3 activities > HECT-type E3 ligase activities

Organism: Selaginella moellendorffii
Source: MapMan bin assignment (PLAZA 5.0)

Protein homeostasis > ubiquitin-proteasome system > ubiquitin-fold protein conjugation > ubiquitin conjugation (ubiquitylation) > ubiquitin-ligase E3 activities > HECT-type E3 ligase activities > monomeric E3 ubiquitin ligase (HECT) (6):
- SMO367G0244
- SMO239G0066
- SMO197G0019
- SMO119G0395
- SMO165G0153
- SMO118G0088

Identifier: 19.2.2.1.4.1
Parent bin: Protein homeostasis > ubiquitin-proteasome system > ubiquitin-fold protein conjugation > ubiquitin conjugation (ubiquitylation) > ubiquitin-ligase E3 activities
Child terms with annotated genes: Protein homeostasis > ubiquitin-proteasome system > ubiquitin-fold protein conjugation > ubiquitin conjugation (ubiquitylation) > ubiquitin-ligase E3 activities > HECT-type E3 ligase activities > monomeric E3 ubiquitin ligase (HECT) (6)
